Galactose metabolism in Clostridium grantii DSM 8605
Subsystem of EMBL GEMs Clostridium grantii DSM 8605, a genome-scale metabolic model of Clostridium grantii DSM 8605. It holds 4 reactions and 3 genes.
The model file names no subsystems; reactions are grouped by the subsystem or pathway that their identifiers have in BiGG, VMH, KEGG or MetaCyc, so a group may be only a fragment of its pathway.

1. Galactose 1 phosphate uridylyltransferase (GALT), EC 2.7.7.64
   Alpha-D-Galactose 1-phosphate + H+ + UTP ⇌ Diphosphate + UDPgalactose  (cytosol)
   Genes: WP_073338057.1

2. Raffinose galactohydrolase (RAFGH), EC 3.2.1.22
   H2O + Raffinose → D-Galactose + Sucrose  (cytosol)
   Genes: WP_084133640.1

3. Beta-glucuronidase (tryptophanyl) (GLCAASE3)
   H2O + Tryptophanyl-beta-D-glucuronide → D-Glucuronate + H+ + L-Tryptophan  (cytosol)
   Genes: WP_073337860.1

4. Glucuronosyltransferase (tryptophanyl) (GLCURT)
   L-Tryptophan + UDP-D-glucuronate ⇌ UDP + Tryptophanyl-beta-D-glucuronide  (cytosol)